CMP-3-deoxy-D-manno-octulosonate biosynthesis in Candidatus Kinetoplastidibacterium galati TCC219

Class: Nucleotide-sugar biosynthesis. Proteins placed by automatic annotation (unreviewed entries).

Sub-pathway: CMP-3-deoxy-D-manno-octulosonate from 3-deoxy-D-manno-octulosonate and CTP
Step 1 of 1: 3-deoxy-manno-octulosonate cytidylyltransferase (EC 2.7.7.38). Genes: kdsB (ST1E_0586, M1LTW4)
  3-deoxy-alpha-D-manno-oct-2-ulosonate + CTP = CMP-3-deoxy-beta-D-manno-octulosonate + diphosphate [RHEA:23448]
